One subsystem of phaeogem Laminaria digitata MALE, a genome-scale metabolic model of Laminaria digitata: 3 reactions and 10 genes.

- 2 L-ascorbate + hydrogen peroxide => L-ascorbate + dehydroascorbate + 2 H2O in the cytosol. L-Ascorbate:hydrogen-peroxide oxidoreductase, encoded by (L_digitata_M_contig21764_1_1 and L_digitata_M_contig11690_1_2 and L_digitata_M_contig49665_1_1) or (L_digitata_M_contig55872_1_1) or (L_digitata_M_contig42763_1_2) or (L_digitata_M_contig16341_1_1) or (L_digitata_M_contig34809_1_1) or (L_digitata_M_contig21764_1_1 and L_digitata_M_contig49665_1_1 and L_digitata_M_contig18266_1_1 and L_digitata_M_contig84648_1_1 and L_digitata_M_contig42763_1_2 and L_digitata_M_contig11690_1_2 and L_digitata_M_contig55872_1_1) or (L_digitata_M_contig84648_1_1 and L_digitata_M_contig18266_1_1) or (L_digitata_M_contig84648_1_1) or (L_digitata_M_contig21764_1_1 and L_digitata_M_contig49665_1_1) or (L_digitata_M_contig21764_1_1 and L_digitata_M_contig49665_1_1 and L_digitata_M_contig18266_1_1 and L_digitata_M_contig84648_1_1 and L_digitata_M_contig11690_1_2) or (L_digitata_M_contig49665_1_1) or (L_digitata_M_contig18266_1_1) or (L_digitata_M_contig26776_2_1) or (L_digitata_M_contig21764_1_1).
- 2 dehydroascorbate + dioxygen => 2 cyclic-2,3-O-oxalyl-L-threonate in the cytosol. RXN-12869, no gene assigned.
- cyclic-2,3-O-oxalyl-L-threonate => cyclic- 3,4-O-oxalyl-L-threonate in the cytosol. RXN-12872, no gene assigned.

Subsystem: L-ascorbate degradation III